Organism: Phyllostachys edulis
Source: MapMan bin assignment (PLAZA 5.0)

Genes assigned to this bin (2):
- PH02Gene30891
- PH02Gene14081

MapMan bin: Protein homeostasis > ubiquitin-proteasome system > membrane-associated protein degradation > ER-associated protein degradation (ERAD) > HRD1 E3 ubiquitin ligase complex > associated plant-specific component PAWH
Identifier: 19.2.4.2.1.6
Parent bin: Protein homeostasis > ubiquitin-proteasome system > membrane-associated protein degradation > ER-associated protein degradation (ERAD) > HRD1 E3 ubiquitin ligase complex
